Glyoxylate cycle in Promicromonospora citrea

Class: Carbohydrate metabolism. Proteins placed by automatic annotation (unreviewed entries).

Sub-pathway: (S)-malate from isocitrate
Step 2 of 2: malate synthase (EC 2.3.3.9). Genes: aceB (GCM10010102_08410, A0A8H9GEA0)
  glyoxylate + acetyl-CoA + H2O = (S)-malate + CoA + H(+) [RHEA:18181]
